FoF1-type ATP synthase in TM7 phylum oral taxon 349 PM007

Genome GCA_018127705.1 (Other_Bacteria); 7 of 12 orthologous groups present.

- AtpA, FoF1-type ATP synthase, alpha subunit (COG0056; EC 7.1.2.2): J5A52_03210 (QUB37137.1, 511 aa)
  ATP + H2O + 4 H(+)(in) = ADP + phosphate + 5 H(+)(out)
- AtpD, FoF1-type ATP synthase, beta subunit (COG0055; EC 7.1.2.2): J5A52_03195 (QUB37134.1, 458 aa)
  ATP + H2O + 4 H(+)(in) = ADP + phosphate + 5 H(+)(out)
- AtpG, FoF1-type ATP synthase, gamma subunit (COG0224; EC 7.1.2.2): J5A52_03205 (QUB37136.1, 289 aa)
  ATP + H2O + 4 H(+)(in) = ADP + phosphate + 5 H(+)(out)
- AtpH, FoF1-type ATP synthase, delta subunit (COG0712; EC 7.1.2.2): J5A52_03215 (QUB37138.1, 126 aa)
  ATP + H2O + 4 H(+)(in) = ADP + phosphate + 5 H(+)(out)
- AtpC, FoF1-type ATP synthase, epsilon subunit (COG0355; EC 7.1.2.2): J5A52_03190 (QUB37133.1, 141 aa)
  ATP + H2O + 4 H(+)(in) = ADP + phosphate + 5 H(+)(out)
- AtpB, FoF1-type ATP synthase, membrane subunit a (COG0356; EC 7.1.2.2): J5A52_03230 (QUB38002.1, 279 aa)
  ATP + H2O + 4 H(+)(in) = ADP + phosphate + 5 H(+)(out)
- AtpF, FoF1-type ATP synthase, membrane subunit b or b' (COG0711; EC 7.1.2.2): J5A52_03220 (QUB37139.1, 179 aa)
  ATP + H2O + 4 H(+)(in) = ADP + phosphate + 5 H(+)(out)
Not found in this genome: AtpE (COG0636), AtpI (COG3312), AtpZ (COG5336), Atp1 (COG5756), AtpR (COG5757)
